Organism: Streptococcus intermedius B196. Proteins placed by automatic annotation (unreviewed entries).

Sub-pathway: CO(2) and NH(3) from carbamoyl phosphate
Step 1 of 1: carbamate kinase (EC 2.7.2.2). Genes: arcC (SIR_1135, T1ZFM1)
  hydrogencarbonate + NH4(+) + ATP = carbamoyl phosphate + ADP + H2O + H(+) [RHEA:10152]

Pathway: carbamoyl phosphate degradation (metabolic intermediate metabolism) in Streptococcus intermedius B196.
